Organism: Brucella grignonensis. Proteins placed by automatic annotation (unreviewed entries).

Sub-pathway: cob(II)yrinate a,c-diamide from precorrin-2 (aerobic route)
Step 9 of 10: hydrogenobyrinic acid a,c-diamide synthase (glutamine-hydrolyzing) (EC 6.3.5.9). Genes: cobB (CEV33_0348, A0A256FFA3)
  hydrogenobyrinate + 2 L-glutamine + 2 ATP + 2 H2O = hydrogenobyrinate a,c-diamide + 2 L-glutamate + 2 ADP + 2 phosphate + 2 H(+) [RHEA:12544]

Sub-pathway: cob(II)yrinate a,c-diamide from sirohydrochlorin (anaerobic route)
Step 6 of 10: cobalt-precorrin-5B (C(1))-methyltransferase (EC 2.1.1.195). Genes: cbiD (CEV33_0350, A0A256FFE5)
  Co-precorrin-5B + S-adenosyl-L-methionine = Co-precorrin-6A + S-adenosyl-L-homocysteine [RHEA:26285]

Sub-pathway: adenosylcobalamin from cob(II)yrinate a,c-diamide
Step 2 of 7: corrinoid adenosyltransferase (EC 2.5.1.17). Genes: cobO (CEV33_0359, A0A256FFH5)
  2 cob(II)yrinate a,c diamide + reduced [electron-transfer flavoprotein] + 2 ATP = 2 adenosylcob(III)yrinate a,c-diamide + 2 triphosphate + oxidized [electron-transfer flavoprotein] + 3 H(+) [RHEA:11528]
  2 cob(II)alamin + reduced [electron-transfer flavoprotein] + 2 ATP = 2 adenosylcob(III)alamin + 2 triphosphate + oxidized [electron-transfer flavoprotein] + 3 H(+) [RHEA:28671]
Step 2 of 7: corrinoid adenosyltransferase (EC 2.5.1.17). Genes: CEV33_1394 (A0A256FBL4)
  2 cob(II)alamin + reduced [electron-transfer flavoprotein] + 2 ATP = 2 adenosylcob(III)alamin + 2 triphosphate + oxidized [electron-transfer flavoprotein] + 3 H(+) [RHEA:28671]
  2 cob(II)yrinate a,c diamide + reduced [electron-transfer flavoprotein] + 2 ATP = 2 adenosylcob(III)yrinate a,c-diamide + 2 triphosphate + oxidized [electron-transfer flavoprotein] + 3 H(+) [RHEA:11528]
Step 5 of 7: adenosylcobinamide-phosphate guanylyltransferase (EC 2.7.7.62); adenosylcobinamide kinase (EC 2.7.1.156). Genes: cobP (CEV33_0362, A0A256FFY0)
  adenosylcob(III)inamide phosphate + GTP + H(+) = adenosylcob(III)inamide-GDP + diphosphate [RHEA:22712]
  adenosylcob(III)inamide + ATP = adenosylcob(III)inamide phosphate + ADP + H(+) [RHEA:15769]
  adenosylcob(III)inamide + GTP = adenosylcob(III)inamide phosphate + GDP + H(+) [RHEA:15765]
Step 7 of 7: adenosylcobinamide-GDP ribazoletransferase (EC 2.7.8.26). Genes: cobS (CEV33_2817, A0A256F2M2)
  alpha-ribazole 5'-phosphate + adenosylcob(III)inamide-GDP = adenosylcob(III)alamin 5'-phosphate + GMP + H(+) [RHEA:23560]
  alpha-ribazole + adenosylcob(III)inamide-GDP = adenosylcob(III)alamin + GMP + H(+) [RHEA:16049]

Not placed at a step:
Member: threonine-phosphate decarboxylase (EC 4.1.1.81). Genes: CEV33_0347 (A0A256FGG5)
  O-phospho-L-threonine + H(+) = (R)-1-aminopropan-2-yl phosphate + CO2 [RHEA:11492]
Other members. Genes: cobJ (CEV33_0341, A0A256FF99), cobK (CEV33_0351, A0A256FFB3), cobI (CEV33_0340, A0A256FFD5), cobQ (CEV33_0365, A0A256FFE1), CEV33_0339 (A0A256FFF4), cobD (CEV33_0346, A0A256FFM3), cobM (CEV33_0352, A0A256FFX1), cbiT (CEV33_0337, A0A256FGF6)

Pathway: adenosylcobalamin biosynthesis (cofactor biosynthesis) in Brucella grignonensis.
